Coenzyme F0 biosynthesis in Halorubrum saccharovorum DSM 1137

Class: Cofactor biosynthesis. Proteins placed by automatic annotation (unreviewed entries).

Member: 7,8-didemethyl-8-hydroxy-5-deazariboflavin synthase (EC 4.3.1.32). Genes: cofG (C471_03153, M0E672)
  5-amino-5-(4-hydroxybenzyl)-6-(D-ribitylimino)-5,6-dihydrouracil + S-adenosyl-L-methionine = 7,8-didemethyl-8-hydroxy-5-deazariboflavin + 5'-deoxyadenosine + L-methionine + NH4(+) + H(+) [RHEA:55204]
